# Multi-process regulation > circadian clock system > evening element regulation > clock factor (REVEILLE)

Organism: Acer truncatum
Source: MapMan bin assignment (PLAZA 5.0)

Genes assigned to this bin (3):
- Atru.chr5.553
- Atru.chr1.350
- Atru.chr8.2542

Identifier: 27.1.6.2
Parent bin: Multi-process regulation > circadian clock system > evening element regulation
